TCA cycle in Candidatus Rhabdochlamydia porcellionis 15C

Genome GCF_015356815.2 (Chlamydiota); 10 of 16 orthologous groups present.

- GltA, Citrate synthase (COG0372; EC 2.3.3.16): RHAB15C_RS04690 (WP_194845097.1, 386 aa)
- AcnA, Aconitase A (COG1048; EC 4.2.1.3): RHAB15C_RS05380 (WP_194844770.1, 942 aa)
- LeuB, Isocitrate dehydrogenase (COG0473; EC 1.1.1.42): RHAB15C_RS05935 (WP_194845249.1, 473 aa)
- SucA, 2-oxoglutarate dehydrogenase complex, dehydrogenase (E1) component (COG0567; EC 1.2.4.2): RHAB15C_RS02995 (WP_194845719.1, 880 aa)
- SucD, Succinyl-CoA synthetase, alpha subunit (COG0074; EC 6.2.1.5): RHAB15C_RS02105 (WP_194844943.1, 292 aa)
- SucC, Succinyl-CoA synthetase, beta subunit (COG0045; EC 6.2.1.5): RHAB15C_RS02100 (WP_194844944.1, 389 aa)
- SdhA, Succinate dehydrogenase, flavoprotein subunit (COG1053; EC 1.3.5.1): RHAB15C_RS00440 (WP_194845063.1, 625 aa)
- SdhB/FrdB, Succinate dehydrogenase, Fe-S protein subunit (COG0479; EC 1.3.5.1): RHAB15C_RS00445 (WP_194845064.1, 254 aa)
- FumC, Fumarase hydratase, class II (COG0114; EC 4.2.1.2): RHAB15C_RS02520 (WP_194845293.1, 457 aa)
- Mdh, Malate dehydrogenase (COG0039; EC 1.1.1.37): RHAB15C_RS04695 (WP_194845098.1, 327 aa)
Not found in this genome: AcnB (COG1049), Icd (COG0538), IcdM (COG2838), TtdA (COG1951), FumA (COG1838), AllD (COG2055)
